Pentose phosphate pathway in Nitrosomonas europaea ATCC 19718

Class: Carbohydrate degradation. Proteins placed by automatic annotation (unreviewed entries).

Sub-pathway: D-glyceraldehyde 3-phosphate and beta-D-fructose 6-phosphate from D-ribose 5-phosphate and D-xylulose 5-phosphate (non-oxidative stage)
Step 2 of 3: transaldolase (EC 2.2.1.2). Genes: tal (NE2136, Q820I8)
  D-sedoheptulose 7-phosphate + D-glyceraldehyde 3-phosphate = D-erythrose 4-phosphate + beta-D-fructose 6-phosphate [RHEA:17053]

Sub-pathway: D-ribulose 5-phosphate from D-glucose 6-phosphate (oxidative stage)
Step 1 of 3: glucose-6-phosphate dehydrogenase (NADP(+)) (EC 1.1.1.49); glucose-6-phosphate dehydrogenase [NAD(P)(+)] (EC 1.1.1.363). Genes: zwf (NE0398, Q82X90)
  D-glucose 6-phosphate + NADP(+) = 6-phospho-D-glucono-1,5-lactone + NADPH + H(+) [RHEA:15841]
Step 2 of 3: 6-phosphogluconolactonase (EC 3.1.1.31). Genes: pgl (NE1691, Q82U22)
  6-phospho-D-glucono-1,5-lactone + H2O = 6-phospho-D-gluconate + H(+) [RHEA:12556]

Not placed at a step:
Other members. Genes: NE0397 (Q82X91)
